Pyridoxal 5'-phosphate salvage in Kribbella turkmenica

Class: Cofactor metabolism. Proteins placed by automatic annotation (unreviewed entries).

Sub-pathway: pyridoxal 5'-phosphate from pyridoxine 5'-phosphate
Step 1 of 1: pyridoxal 5'-phosphate synthase (EC 1.4.3.5). Genes: pdxH (E1218_24525, A0A4V2YEH0)
  pyridoxine 5'-phosphate + O2 = pyridoxal 5'-phosphate + H2O2 [RHEA:15149]
  pyridoxamine 5'-phosphate + O2 + H2O = pyridoxal 5'-phosphate + H2O2 + NH4(+) [RHEA:15817]
